L-arabinan degradation in Novosphingobium resinovorum

Class: Glycan metabolism. Proteins placed by automatic annotation (unreviewed entries).

Other members. Genes: BES08_06865 (A0A031K280)
